Organism: Trochodendron aralioides
Source: MapMan bin assignment (PLAZA 5.0)

Genes assigned to this bin (5):
TAR371G1006, TAR629G0495, TAR371G0557, TAR376G0356, TAR376G0271

MapMan bin: Cell cycle organisation > mitosis and meiosis > sister chromatid separation > cohesin loading > SCC2-SCC4 adherin complex > adherin (SCC2)
Identifier: 13.3.4.2.1.1
Parent bin: Cell cycle organisation > mitosis and meiosis > sister chromatid separation > cohesin loading > SCC2-SCC4 adherin complex
